L-methionine biosynthesis via salvage pathway in Aquisalimonas asiatica

Class: Amino-acid biosynthesis. Proteins placed by automatic annotation (unreviewed entries).

Sub-pathway: S-methyl-5-thio-alpha-D-ribose 1-phosphate from S-methyl-5'-thioadenosine (phosphorylase route)
Step 1 of 1: S-methyl-5'-thioadenosine phosphorylase (EC 2.4.2.28). Genes: mtnP (SAMN04488052_1094, A0A1H8UZQ1)
  S-methyl-5'-thioadenosine + phosphate = 5-(methylsulfanyl)-alpha-D-ribose 1-phosphate + adenine [RHEA:11852]

Sub-pathway: L-methionine from S-methyl-5-thio-alpha-D-ribose 1-phosphate
Step 1 of 6: S-methyl-5-thioribose-1-phosphate isomerase (EC 5.3.1.23). Genes: mtnA (SAMN04488052_102257, A0A1H8RUF3)
  5-(methylsulfanyl)-alpha-D-ribose 1-phosphate = 5-(methylsulfanyl)-D-ribulose 1-phosphate [RHEA:19989]
  5-deoxy-alpha-D-ribose 1-phosphate = 5-deoxy-D-ribulose 1-phosphate [RHEA:61296]
